Peptidoglycan biosynthesis in Streptococcus cuniculipharyngis

Class: Cell wall biogenesis. Proteins placed by automatic annotation (unreviewed entries).

Member: tetrahydrofolate synthase (EC 6.3.2.17). Genes: FRX57_02080 (A0A5C5SG78)
  (6S)-5,6,7,8-tetrahydrofolyl-(gamma-L-Glu)(n) + L-glutamate + ATP = (6S)-5,6,7,8-tetrahydrofolyl-(gamma-L-Glu)(n+1) + ADP + phosphate + H(+) [RHEA:10580]
Member: D-alanine--D-alanine ligase (EC 6.3.2.4). Genes: ddl (FRX57_00045, A0A5C5SES8)
  2 D-alanine + ATP = D-alanyl-D-alanine + ADP + phosphate + H(+) [RHEA:11224]
Member: UDP-N-acetylmuramate dehydrogenase (EC 1.3.1.98). Genes: murB (FRX57_02075, A0A5C5SFV4)
  UDP-N-acetyl-alpha-D-muramate + NADP(+) = UDP-N-acetyl-3-O-(1-carboxyvinyl)-alpha-D-glucosamine + NADPH + H(+) [RHEA:12248]
Member: glutamate racemase (EC 5.1.1.3). Genes: racE (FRX57_04220, A0A5C5SEA7)
  L-glutamate = D-glutamate [RHEA:12813]
Member: UDP-N-acetylmuramoyl-L-alanine--D-glutamate ligase (EC 6.3.2.9). Genes: murD (FRX57_06520, A0A5C5SAU5)
  UDP-N-acetyl-alpha-D-muramoyl-L-alanine + D-glutamate + ATP = UDP-N-acetyl-alpha-D-muramoyl-L-alanyl-D-glutamate + ADP + phosphate + H(+) [RHEA:16429]
Member: UDP-N-acetylmuramoyl-L-alanyl-D-glutamate--L-lysine ligase (EC 6.3.2.7). Genes: murE (FRX57_06735, A0A5C5S9I4)
  UDP-N-acetyl-alpha-D-muramoyl-L-alanyl-D-glutamate + L-lysine + ATP = UDP-N-acetyl-alpha-D-muramoyl-L-alanyl-gamma-D-glutamyl-L-lysine + ADP + phosphate + H(+) [RHEA:17969]
Member: UDP-N-acetylglucosamine 1-carboxyvinyltransferase (EC 2.5.1.7). Genes: murA (FRX57_00335, A0A5C5SD97), murA (FRX57_00485, A0A5C5SF53)
  phosphoenolpyruvate + UDP-N-acetyl-alpha-D-glucosamine = UDP-N-acetyl-3-O-(1-carboxyvinyl)-alpha-D-glucosamine + phosphate [RHEA:18681]
Member: phospho-N-acetylmuramoyl-pentapeptide-transferase (EC 2.7.8.13). Genes: mraY (FRX57_04130, A0A5C5SDZ7)
  UDP-N-acetyl-alpha-D-muramoyl-L-alanyl-gamma-D-glutamyl-L-lysyl-D-alanyl-D-alanine + di-trans,octa-cis-undecaprenyl phosphate = Mur2Ac(oyl-L-Ala-gamma-D-Glu-L-Lys-D-Ala-D-Ala)-di-trans,octa-cis-undecaprenyl diphosphate + UMP [RHEA:21920]
Member: undecaprenyldiphospho-muramoylpentapeptide beta-N-acetylglucosaminyltransferase (EC 2.4.1.227). Genes: murG (FRX57_06525, A0A5C5SBM0)
  Mur2Ac(oyl-L-Ala-gamma-D-Glu-L-Lys-D-Ala-D-Ala)-di-trans,octa-cis-undecaprenyl diphosphate + UDP-N-acetyl-alpha-D-glucosamine = beta-D-GlcNAc-(1->4)-Mur2Ac(oyl-L-Ala-gamma-D-Glu-L-Lys-D-Ala-D-Ala)-di-trans,octa-cis-undecaprenyl diphosphate + UDP + H(+) [RHEA:23192]
Member: UDP-N-acetylmuramate--L-alanine ligase (EC 6.3.2.8). Genes: murC (FRX57_04270, A0A5C5SD94)
  UDP-N-acetyl-alpha-D-muramate + L-alanine + ATP = UDP-N-acetyl-alpha-D-muramoyl-L-alanine + ADP + phosphate + H(+) [RHEA:23372]
Member: UDP-N-acetylmuramoyl-tripeptide--D-alanyl-D-alanine ligase (EC 6.3.2.10). Genes: murF (FRX57_00055, A0A5C5SF26)
  D-alanyl-D-alanine + UDP-N-acetyl-alpha-D-muramoyl-L-alanyl-gamma-D-glutamyl-meso-2,6-diaminopimelate + ATP = UDP-N-acetyl-alpha-D-muramoyl-L-alanyl-gamma-D-glutamyl-meso-2,6-diaminopimeloyl-D-alanyl-D-alanine + ADP + phosphate + H(+) [RHEA:28374]
  UDP-N-acetyl-alpha-D-muramoyl-L-alanyl-gamma-D-glutamyl-L-lysine + D-alanyl-D-alanine + ATP = UDP-N-acetyl-alpha-D-muramoyl-L-alanyl-gamma-D-glutamyl-L-lysyl-D-alanyl-D-alanine + ADP + phosphate + H(+) [RHEA:16085]
Member: lipid II isoglutaminyl synthase (glutamine-hydrolyzing) (EC 6.3.5.13); glutaminase (EC 3.5.1.2). Genes: gatD (FRX57_01750, A0A5C5SF78)
  beta-D-GlcNAc-(1->4)-Mur2Ac(oyl-L-Ala-gamma-D-Glu-L-Lys-D-Ala-D-Ala)-di-trans,octa-cis-undecaprenyl diphosphate + L-glutamine + ATP + H2O = beta-D-GlcNAc-(1->4)-Mur2Ac(oyl-L-Ala-D-isoglutaminyl-L-Lys-D-Ala-D-Ala)-di-trans,octa-cis-undecaprenyl diphosphate + L-glutamate + ADP + phosphate + H(+) [RHEA:57928]
  L-glutamine + H2O = L-glutamate + NH4(+) [RHEA:15889]
Member: lipid II isoglutaminyl synthase (glutamine-hydrolyzing) (EC 6.3.5.13). Genes: murT (FRX57_01745, A0A5C5SDW1)
  beta-D-GlcNAc-(1->4)-Mur2Ac(oyl-L-Ala-gamma-D-Glu-L-Lys-D-Ala-D-Ala)-di-trans,octa-cis-undecaprenyl diphosphate + L-glutamine + ATP + H2O = beta-D-GlcNAc-(1->4)-Mur2Ac(oyl-L-Ala-D-isoglutaminyl-L-Lys-D-Ala-D-Ala)-di-trans,octa-cis-undecaprenyl diphosphate + L-glutamate + ADP + phosphate + H(+) [RHEA:57928]
  beta-D-GlcNAc-(1->4)-Mur2Ac(oyl-L-Ala-gamma-D-O-P-Glu-L-Lys-D-Ala-D-Ala)-di-trans,octa-cis-undecaprenyl diphosphate + NH4(+) = beta-D-GlcNAc-(1->4)-Mur2Ac(oyl-L-Ala-D-isoglutaminyl-L-Lys-D-Ala-D-Ala)-di-trans,octa-cis-undecaprenyl diphosphate + phosphate + H(+) [RHEA:57932]
  beta-D-GlcNAc-(1->4)-Mur2Ac(oyl-L-Ala-gamma-D-Glu-L-Lys-D-Ala-D-Ala)-di-trans,octa-cis-undecaprenyl diphosphate + ATP = beta-D-GlcNAc-(1->4)-Mur2Ac(oyl-L-Ala-gamma-D-O-P-Glu-L-Lys-D-Ala-D-Ala)-di-trans,octa-cis-undecaprenyl diphosphate + ADP [RHEA:59488]
Other members. Genes: FRX57_05780 (A0A5C5SA79)
